C-type lectin receptors (CLRs)

Organism: Rattus norvegicus
Source: Reactome R-RNO-5621481; GO: stimulatory C-type lectin receptor signaling pathway (GO:0002223)

Inferred computationally, by protein orthology, from the curated human pathway; names of forms and residue numbers follow that pathway's proteins.

Evidence (PubMed): 19521399, 24330199

Part of: Innate Immune System
Child pathways:
- Dectin-2 family
- CD209 (DC-SIGN) signaling
- CLEC7A (Dectin-1) signaling

Genes (sub-pathways included) (100): A0A8I5ZNE7, A0A8I6AA96, A0A8I6AT35, Adrm1, Bcl10, Btrc, Calm3, Card9, Casp8, Cd209a, Cdc34, Chmp2a, Chuk, Clec4d, Clec4e, Clec6a-ps1, Clec7a, Crebbp, Cul1, Ep300, Fbxw11, Fcer1g, Fyn, Hras, Icam2, Ikbkb, Ikbkg, Il1b, Kras, Lyn, Malt1, Map3k14, Map3k7, Nfatc1, Nfatc2, Nfatc3, Nfkb1, Nfkbia, Nras, Pak1, Pak2, Pak3, Pdpk1, Plcg2, Ppp3ca, Ppp3cb, Ppp3r1, Prkaca, Prkacb, Prkcd, Psma1, Psma2, Psma3, Psma4, Psma5, Psma6, Psma7, Psmb1, Psmb2, Psmb3, Psmb4, Psmb5, Psmb6, Psmb6l1, Psmb7, Psmc1, Psmc2, Psmc3, Psmc4, Psmc5, Psmd1, Psmd11, Psmd12, Psmd13, Psmd2, Psmd6, Psmd7, Psmd8, Pycard, Q4V8E2, Q5U2Z4, Raf1, Rela, Relb, Rps27a, Rps6ka5, Skp1, Src, Syk, Tab1, Tab2, Tab3, Traf6, Uba3, Uba52, Ubb, Ubc, Ube2d1, Ube2d2, Ube2n